Lacto-N-neotetraose biosynthesis in Trinickia caryophylli

Class: Glycan metabolism. Proteins placed by automatic annotation (unreviewed entries).

Other members. Genes: SAMN06295900_11077 (A0A1X7FNQ8)
